One subsystem of Gut microbiome atlas model msp_1577, a genome-scale metabolic model of unclassified Clostridiales 5 (metagenomic species pangenome msp_1577): 46 reactions.
The model file names no subsystems; reactions are grouped by the subsystem or pathway that their identifiers have in BiGG, VMH, KEGG or MetaCyc, so a group may be only a fragment of its pathway.

reaction | equation | compartment | EC | gene rule | PMID
ATP phosphohydrolase (protein-secreting) | H2O + ATP -> ADP + Phosphate + H+ | cytosol | 3.6.1.3, 3.6.1.5, 3.6.1.8, 3.6.1.15, 3.6.3.1, 3.6.3.2, 3.6.3.3, 3.6.3.4, 3.6.3.5, 3.6.3.6, 3.6.3.7, 3.6.3.8, 3.6.3.9, 3.6.3.10, 3.6.3.11, 3.6.3.12, 3.6.3.14, 3.6.3.15, 3.6.3.16, 3.6.3.17, 3.6.3.18, 3.6.3.19, 3.6.3.20, 3.6.3.21, 3.6.3.22, 3.6.3.23, 3.6.3.24, 3.6.3.25, 3.6.3.26, 3.6.3.27, 3.6.3.28, 3.6.3.29, 3.6.3.30, 3.6.3.31, 3.6.3.32, 3.6.3.33, 3.6.3.34, 3.6.3.35, 3.6.3.36, 3.6.3.37, 3.6.3.38, 3.6.3.39, 3.6.3.40, 3.6.3.41, 3.6.3.42, 3.6.3.43, 3.6.3.44, 3.6.3.46, 3.6.3.47, 3.6.3.48, 3.6.3.49, 3.6.3.50, 3.6.3.51, 3.6.3.52, 3.6.3.53, 3.6.4.1, 3.6.4.2, 3.6.4.3, 3.6.4.4, 3.6.4.5, 3.6.4.6, 3.6.4.7, 3.6.4.8, 3.6.4.9, 3.6.4.10, 3.6.4.11, 3.6.1.- | - | -
ATP:AMP phosphotransferase | ATP + AMP <-> 2 ADP | cytosol | 2.7.4.3 | - | -
ATP:carbamate phosphotransferase | ATP + CO2 + NH3 <-> ADP + H+ + Carbamoylphosphate | cytosol | 2.7.2.2 | - | -
AMP phosphoribohydrolase | H2O + AMP <-> ribose-5-phosphate + Adenine | cytosol | 3.2.2.4 | - | -
AMP:pyrophosphate phosphoribosyltransferase | PRPP + Adenine -> PPi + AMP | cytosol | 2.4.2.7, 2.4.2.8 | - | -
Adenosine 5'-monophosphate phosphohydrolase | H2O + AMP -> Phosphate + H+ + Adenosine | cytosol | 3.1.3.5, 3.1.3.5 | - | -
ATP:GTP 3'-pyrophosphotransferase | ATP + GTP -> AMP + Guanosine 5'-triphosphate,3'-diphosphate | cytosol | 2.7.6.5 | - | -
GTP:pyruvate O2-phosphotransferase | GDP + Phosphoenolpyruvate -> Pyruvate + GTP | cytosol | 2.7.1.40 | - | -
(-)-Ureidoglycolate urea-lyase | Ureidoglycolate -> Glyoxalate + Urea | cytosol | 4.3.2.3 | - | -
5-Phosphoribosylamine:pyrophosphate phosphoribosyltransferase | H2O + L-Glutamine + PRPP -> PPi + L-Glutamate + 5-Phosphoribosylamine | cytosol | 2.4.2.14 | - | -
5-Phospho-D-ribosylamine:glycine ligase (ADP-forming) | ATP + Glycine + 5-Phosphoribosylamine -> ADP + Phosphate + H+ + GAR | cytosol | 6.3.4.13 | - | -
10-Formyltetrahydrofolate:5'-phosphoribosylglycinamide | 10-Formyltetrahydrofolate + GAR -> H+ + Tetrahydrofolate + N-Formyl-GAR | cytosol | 2.1.2.2 | - | -
5'-Phosphoribosylformylglycinamide:L-glutamine amido-ligase | H2O + ATP + L-Glutamine + N-Formyl-GAR -> ADP + Phosphate + L-Glutamate + H+ + 5'-Phosphoribosylformylglycinamidine | cytosol | 6.3.5.3 | - | -
2-(Formamido)-N1-(5-phosphoribosyl)acetamidine cyclo-ligase | ATP + 5'-Phosphoribosylformylglycinamidine <-> ADP + Phosphate + H+ + AIR | cytosol | 6.3.3.1 | - | -
IMP:pyrophosphate phosphoribosyltransferase | PRPP + HYXN -> PPi + IMP | cytosol | 2.4.2.8 | - | -
Inosine 5'-monophosphate phosphohydrolase | H2O + IMP -> Phosphate + H+ + Inosine | cytosol | 3.1.3.5, 3.1.3.5 | - | -
IMP 1,2-hydrolase (decyclizing) | H2O + IMP <-> FAICAR | cytosol | 3.5.4.10 | - | -
IMP:NAD+ oxidoreductase | H2O + NAD + IMP <-> NADH + H+ + XMP | cytosol | 1.1.1.205 | - | -
Xanthosine-5'-phosphate:ammonia ligase (AMP-forming) | ATP + NH3 + XMP <-> PPi + AMP + H+ + GMP | cytosol | 6.3.4.1, 6.3.5.2 | - | -
ATP:(d)GMP phosphotransferase | ATP + GMP <-> ADP + GDP | cytosol | 2.7.4.8 | - | -
Guanosine 5'-monophosphate phosphohydrolase | H2O + GMP -> Phosphate + H+ + Guanosine | cytosol | 3.1.3.5, 3.1.3.5 | - | -
guanosine:orthophosphate ribosyltransferase | Phosphate + H+ + Guanosine <-> Guanine + Ribose 1-phosphate | cytosol | 2.4.2.1, 2.4.2.15 | - | -
GMP:pyrophosphate phosphoribosyltransferase | PRPP + Guanine -> PPi + GMP | cytosol | 2.4.2.7, 2.4.2.8, 2.4.2.22 | - | -
Guanine aminohydrolase | H2O + H+ + Guanine -> NH3 + XAN | cytosol | 3.5.4.3 | - | -
Xanthine:NAD+ oxidoreductase | H2O + NAD + HYXN <-> NADH + H+ + XAN | cytosol | 1.17.1.4, 1.1.1.204 | - | -
xanthine:NAD+ oxidoreductase | H2O + NAD + XAN -> NADH + H+ + Urate | cytosol | 1.17.1.4, 1.1.1.204 | - | -
XMP:pyrophosphate phosphoribosyltransferase | PRPP + XAN -> PPi + XMP | cytosol | 2.4.2.22, 2.4.2.8 | - | -
Xanthosine-5'-phosphate:L-glutamine amido-ligase (AMP-forming) | H2O + ATP + L-Glutamine + XMP -> PPi + AMP + L-Glutamate + H+ + GMP | cytosol | 6.3.5.2 | - | -
Xanthosine 5'-phosphate phosphohydrolase | H2O + XMP -> Phosphate + H+ + Xanthosine | cytosol | 3.1.3.5, 3.1.3.5 | - | -
Deoxyguanosine:orthophosphate ribosyltransferase | Phosphate + H+ + Deoxyguanosine <-> Guanine + deoxyribose-1-phosphate | cytosol | 2.4.2.1, 2.4.2.4 | - | -
IMP:L-aspartate ligase (GDP-forming) | GTP + L-Aspartate + IMP <-> Phosphate + GDP + 2 H+ + Adenylosuccinate | cytosol | 6.3.4.4 | - | -
N6-(1,2-Dicarboxyethyl)AMP AMP-lyase | Adenylosuccinate <-> AMP + Fumarate | cytosol | 4.3.2.2 | - | -
1-(5'-Phosphoribosyl)-5-amino-4-(N-succinocarboxamide)-imidazole | SAICAR <-> Fumarate + AICAR | cytosol | 4.3.2.2 | - | -
10-Formyltetrahydrofolate:5'-phosphoribosyl-5-amino-4- | 10-Formyltetrahydrofolate + AICAR -> Tetrahydrofolate + FAICAR | cytosol | 2.1.2.3 | - | -
2'-Deoxyguanosine 5'-monophosphate phosphohydrolase | H2O + dGMP -> Phosphate + H+ + Deoxyguanosine | cytosol | 3.1.3.5, 3.1.3.5 | - | -
dGTP triphosphohydrolase | H+ + Deoxyguanosine + Triphosphate -> H2O + dGTP | cytosol | 3.1.5.1 | - | -
ATP:(d)GMP phosphotransferase | ATP + dGMP <-> ADP + dGDP | cytosol | 2.7.4.12, 2.7.4.8 | - | -
dATP:pyruvate O2-phosphotransferase | Phosphoenolpyruvate + dGDP -> Pyruvate + dGTP | cytosol | 2.7.1.40 | - | -
2',3'-Cyclic AMP 3'-nucleotidohydrolase | H2O + 2',3'-Cyclic AMP -> 3'-AMP | cytosol | 3.1.4.16 | - | -
3'-Adenosine monophosphate phosphohydrolase | H2O + 3'-AMP -> Phosphate + H+ + Adenosine | cytosol | 3.1.3.6 | - | -
1-(5'-Phosphoribosyl)-5-amino-4-imidazolecarboxamide:pyrophosphate | PRPP + 5-Amino-4-imidazolecarboxyamide -> PPi + AICAR | cytosol | 2.4.2.7 | - | -
1-(5-Phosphoribosyl)-5-amino-4-carboxyimidazole:L-aspartate ligase | ATP + L-Aspartate + 5'-Phosphoribosyl-4-carboxy-5-aminoimidazole -> ADP + Phosphate + 2 H+ + SAICAR | cytosol | 6.3.2.6 | - | -
2',3'-Cyclic GMP 3'-nucleotidohydrolase | H2O + 2',3'-Cyclic GMP -> Gp | cytosol | 3.1.4.16 | - | -
Guanosine 3'-phosphate phosphohydrolase | H2O + Gp -> Phosphate + H+ + Guanosine | cytosol | 3.1.3.6 | - | -
5-carboxyamino-1-(5-phospho-D-ribosyl)imidazole carboxymutase | 5'-Phosphoribosyl-4-carboxy-5-aminoimidazole -> H+ + 5-phosphoribosyl-5-carboxyaminoimidazole | cytosol | 5.4.99.18 | - | -
Ribonucleotide reductase: GTP | GTP + trdrd -> H2O + dGTP + trdox | cytosol | 1.17.4.2 | - | -

Subsystem: Purine metabolism